# Peroxisome - Chlorobium phaeobacteroides BS1
KEGG pathway cpb04146
Organism: Chlorobium phaeobacteroides BS1 (Prokaryotes > Bacteria > Chlorobiota > Chlorobium)
Genes are placed on KEGG's reference pathway by orthology. The organism may not use every step.
Class: Cellular Processes > Transport and catabolism

[Genes]
* Cphamn1_1299: AMP-dependent synthetase and ligase [K01897; EC 6.2.1.3]
* Cphamn1_1398: AMP-dependent synthetase and ligase [K01897; EC 6.2.1.3]
* Cphamn1_0799: isocitrate dehydrogenase, NADP-dependent [K00031; EC 1.1.1.42]
* Cphamn1_1462: Superoxide dismutase [K04564; EC 1.15.1.1]
